Ascorbate and aldarate metabolism - Neochlamydia sp. S13
KEGG pathway ney00053
Organism: Neochlamydia sp. S13 (Prokaryotes > Bacteria > Chlamydiota > Neochlamydia)
The steps and any description are KEGG's general ones. This genome's genes are matched to them by orthology.
Class: Metabolism > Carbohydrate metabolism

UDP-GlcA/GalA biosynthesis, UDP-Glc => UDP-GlcA => UDP-GalA (module M00999, complete in this genome)
1. UDP-glucose => UDP-glucuronate. UDP-glucose + H2O + 2 NAD+ <=> UDP-glucuronate + 2 NADH + 2 H+ (R00286, EC 1.1.1.22). Catalysed by UDPglucose 6-dehydrogenase: NCS13_1_0573.
2. UDP-glucuronate <=> UDP-D-galacturonate (R01385, EC 5.1.3.6). Catalysed by UDP-glucuronate 4-epimerase: NCS13_1_1888.

Modules complete in this genome
- UDP-GlcA/GalA biosynthesis, UDP-Glc => UDP-GlcA => UDP-GalA (M00999)
